Organism: Salibacterium qingdaonense. Proteins placed by automatic annotation (unreviewed entries).

Sub-pathway: UDP from UMP (UMPK route)
Step 1 of 1: UMP kinase (EC 2.7.4.22). Genes: pyrH (SAMN04488054_104227, A0A1I4KBT4)
  UMP + ATP = UDP + ADP [RHEA:24400]

Sub-pathway: CTP from UDP
Step 2 of 2: CTP synthase (glutamine hydrolyzing) (EC 6.3.4.2). Genes: pyrG (SAMN04488054_10751, A0A1I4LAW0)
  UTP + L-glutamine + ATP + H2O = CTP + L-glutamate + ADP + phosphate + 2 H(+) [RHEA:26426]
  UTP + NH4(+) + ATP = CTP + ADP + phosphate + 2 H(+) [RHEA:16597]
  L-glutamine + H2O = L-glutamate + NH4(+) [RHEA:15889]

Pathway: CTP biosynthesis via de novo pathway (pyrimidine metabolism) in Salibacterium qingdaonense.
